L-arginine biosynthesis in Fusarium langsethiae

Class: Amino-acid biosynthesis. Proteins placed by automatic annotation (unreviewed entries).

Sub-pathway: L-arginine from L-ornithine and carbamoyl phosphate
Step 3 of 3: argininosuccinate lyase (EC 4.3.2.1). Genes: FLAG1_03477 (A0A0M9F0N2)
  2-(N(omega)-L-arginino)succinate = fumarate + L-arginine [RHEA:24020]

Sub-pathway: N(2)-acetyl-L-ornithine from L-glutamate
Step 1 of 4: amino-acid N-acetyltransferase (EC 2.3.1.1). Genes: FLAG1_03189 (A0A0N0V7M1)
  L-glutamate + acetyl-CoA = N-acetyl-L-glutamate + CoA + H(+) [RHEA:24292]
Step 1 of 4: amino-acid N-acetyltransferase (EC 2.3.1.1); glutamate N-acetyltransferase (EC 2.3.1.35). Genes: FLAG1_02102 (A0A0M9F2U2)
  L-glutamate + acetyl-CoA = N-acetyl-L-glutamate + CoA + H(+) [RHEA:24292]
  N(2)-acetyl-L-ornithine + L-glutamate = N-acetyl-L-glutamate + L-ornithine [RHEA:15349]
Step 2 of 4: acetylglutamate kinase (EC 2.7.2.8). Genes: FLAG1_08359 (A0A0M9ESK1)
  N-acetyl-L-glutamate + ATP = N-acetyl-L-glutamyl 5-phosphate + ADP [RHEA:14629]

Not placed at a step:
Other members. Genes: FLAG1_06422 (A0A0M9EVU3), FLAG1_06200 (A0A0M9EW56), FLAG1_02278 (A0A0M9F2W8), FLAG1_02105 (A0A0M9F331), FLAG1_11883 (A0A0N0DAJ0)
